# Pseudomonas aeruginosa PAK

Carbohydrate-active enzymes of this genome, by CAZy family (locus or protein name [GenBank protein]).
Taxonomy ID: 1009714
Lineage: cellular organisms; Bacteria; Pseudomonadati; Pseudomonadota; Gammaproteobacteria; Pseudomonadales; Pseudomonadaceae; Pseudomonas; Pseudomonas aeruginosa group; Pseudomonas aeruginosa
Glycoside Hydrolases (GH) in 36 proteins; GlycosylTransferases (GT) in 55 proteins; Polysaccharide Lyases (PL) in 3 proteins; Carbohydrate Esterases (CE) in 5 proteins; Auxiliary Activitys (AA) in 1 proteins; Carbohydrate-Binding Modules (CBM) in 13 proteins

GH3
  Y880_01178 [ARI01198.1]
  Y880_02753 [ARI02654.1]
GH13
  Y880_01684 (TreY) [ARI01660.1]
  Y880_01670 [ARI01648.1]
  Y880_01671 (TreS) [ARI01649.1]
GH15
  Y880_02529 [ARI02460.1]
GH17+GT2
  Y880_0554 [ARI00608.1]
GH18+CBM12
  Y880_01857 [ARI01826.1]
GH19
  Y880_06294 [ARI06002.1]
GH23
  Y880_02769 [ARI02670.1]
  SAMEA1695737_01209 [ARI03423.1]
GH23+CBM50+CBM50+CBM50
  Y880_01279 (SafA) [VUY45444.1]
GH37
  Y880_01994 [ARI01943.1]
GH39
  Y880_01782 (PslG) [ARI01759.1]
GH50
  Y880_0413 [ARI00473.1]
GH73
  Y880_0456 (FlgJ) [ARI00514.1]
GH77
  Y880_01685 (MalQ) [VUY45089.1]
GH102
  Y880_0614 [ARI00668.1]
GH103
  Y880_03851 (MltB) [ARI03681.1]
  Y880_03842 [ARI03672.1]
  Y880_04343 (MltB) [ARI04135.1]
  Y880_0562 [ARI00616.1]
GH166+CE21
  Y880_02817 (PelA) [ARI02716.1]
  PAKAF_01920 (PelA) [VUY44076.1]
GH186
  Y880_05062 [ARI04814.1]
  PAKAF_05394 (OpgG) (fragment) [VUY47451.1]
GHnc
  Y880_01773 [ARI01749.1]
  SAMEA1695737_02285 [VUY44424.1]
  SAMEA1695737_02213 [VUY44357.1]
  Y880_02706 [ARI02611.1]
  PAKAF_02023 [VUY44178.1]
  Y880_03850 (RlpA) [ARI03680.1]
  PAKAF_00964 [VUY43144.1]
GT1
  Y880_03282 (RhlB) [ARI03131.1]
GT2
  Y880_04979 [ARI04732.1]
  Y880_03358 [ARI03201.1]
  Y880_03343 [VUY43609.1]
  Y880_044 [ARI00119.1]
  Y880_0517 (RhlC) [ARI00574.1]
  Y880_04774 [ARI04544.1]
  Y880_01777 (PslC) [ARI01754.1]
  Y880_0799 [ARI00840.1]
  Y880_05061 [ARI04813.1]
  Y880_0375 [ARI00435.1]
GT2+GT2
  Y880_0471 (fragment) [ARI00529.1]
GT4
  Y880_01784 (PslI) [ARI01761.1]
  Y880_02811 (PelF) [ARI02710.1]
  Y880_05476 [ARI05202.1]
  Y880_04201 [ARI03998.1]
  Y880_04989 [ARI04742.1]
  Y880_0794 [ARI00835.1]
  Y880_05478 [ARI05204.1]
  Y880_0800 [ARI00841.1]
  Y880_01783 (PslH) [ARI01760.1]
  Y880_02982 [ARI02858.1]
  Y880_05486 [ARI05212.1]
  Y880_05477 [ARI05203.1]
  Y880_05485 [ARI05211.1]
  Y880_0194 [ARI00266.1]
  Y880_04983 [ARI04736.1]
  Y880_0798 [ARI00839.1]
  Y880_01780 [VUY45002.1]
  Y880_02912 (fragment) [ARI02794.1]
  SAMEA1695737_01834 (Glga_1) [VUY43999.1]
  PAKAF_05787 [VUY47833.1]
GT5
  Y880_01688 (GlgA) [ARI01664.1]
GT9
  WaaC [AAC33167.1]
  WaaF [AAC33166.1]
  Y880_0165 [ARI00238.1]
  Y880_04990 (RfaC) [ARI04743.1]
  Y880_04991 (RfaF) (fragment) [ARI04744.1]
GT19
  Y880_03456 (LpxB) [ARI03296.1]
GT28
  Y880_04309 (MurG) [ARI04102.1]
GT30
  Y880_04965 [ARI04720.1]
GT35
  Y880_01661 (GlgP) [ARI01639.1]
GT51
  Y880_04639 (MrcB) [VUY47071.1]
  Y880_05029 [ARI04781.1]
  Y880_06023 (MtgA) [ARI05735.1]
GT83
  Y880_03361 [ARI03204.1]
GT104
  Y880_02577 [ARI02503.1]
GT119
  PAKAF_04680 (FtsW) [VUY46764.1]
  Y880_03852 (MrdB) [ARI03682.1]
  PAKAF_00962 (RodA) [VUY43142.1]
GT121
  Y880_04978 [ARI04731.1]
  PAKAF_05314 (WaaL) [VUY47372.1]
GT131
  Y880_03157 [ARI03014.1]
  PAKAF_01612 [VUY43783.1]
PL5
  Y880_03349 (AlgL) [ARI03196.1]
PL7
  Y880_0558 [ARI00612.1]
  Y880_01240 [ARI01258.1]
CE4
  Y880_0942 [ARI00977.1]
CE9
  Y880_03575 (NagA) [ARI03415.1]
CE11
  Y880_04303 (LpxC) [ARI04096.1]
AA10+CBM73
  Y880_0204 [ARI00276.1]
CBM48+GH13
  Y880_01672 (GlgB) [VUY45099.1]
  Y880_01680 (GlgX) (fragment) [ARI01657.1]
  Y880_01687 (TreZ) [ARI01663.1]
CBM50
  Y880_04914 [ARI04672.1]
  Y880_05173 [ARI04920.1]
  Y880_04889 [ARI04649.1]
  Y880_05632 [ARI05359.1]
  SAMEA1695737_01352 [VUY43526.1]
CBMnc+CBM22
  Y880_02421 [ARI02354.1]